C21-steroid hormone metabolism in Penelope pileata

Class: Lipid metabolism. Proteins placed by automatic annotation (unreviewed entries).

Member: cholesterol monooxygenase (side-chain-cleaving) (EC 1.14.15.6). Genes: Cyp11a1 (PENPIL_R03363, A0A851PE39)
  6 reduced [adrenodoxin] + cholesterol + 3 O2 + 6 H(+) = 4-methylpentanal + pregnenolone + 6 oxidized [adrenodoxin] + 4 H2O [RHEA:35739]
